Organism: Xaviernesmea oryzae. Proteins placed by automatic annotation (unreviewed entries).

Member: L-erythrulose-1-phosphate isomerase (EC 5.3.1.33). Genes: BJF93_12620 (A0A1Q9AQQ5), tpiA (BJF93_10910, A0A1Q9AX97), tpiA (BJF93_08325, A0A1Q9B161)
  L-erythrulose 1-phosphate = D-erythrulose 4-phosphate [RHEA:49588]

Pathway: erythritol degradation (carbohydrate metabolism) in Xaviernesmea oryzae.
